A KEGG organism pathway
Organism: Terrisporobacter mayombei (Prokaryotes > Bacteria > Clostridia > Terrisporobacter)
The steps and any description are KEGG's general ones. This genome's genes are matched to them by orthology.

[Reaction sequence 1]
Step 1: Acetyl-CoA <=> Acetyl phosphate. Acetyl-CoA + Orthophosphate <=> CoA + Acetyl phosphate (R00230, EC 2.3.1.8). Catalysed by putative phosphotransacetylase: pduL_2 (TEMA_40420).
Step 2: Acetyl phosphate <=> Acetate. ATP + Acetate <=> ADP + Acetyl phosphate (R00315, EC 2.7.2.1). Catalysed by acetate kinase: ackA (TEMA_19000).

[Further reactions]
  L-Cysteate => Taurine. L-Cysteate <=> Taurine + CO2 (R01682, EC 4.1.1.15). Catalysed by glutamate decarboxylase: gadB (TEMA_32830).
  Taurine => 5-L-Glutamyl-taurine. (5-L-Glutamyl)-peptide + Taurine <=> Peptide + 5-L-Glutamyl-taurine (R01687, EC 2.3.2.2). Catalysed by gamma-glutamyltranspeptidase / glutathione hydrolase: capD_1 (TEMA_21900), ywrD (TEMA_23550), ggt (TEMA_27360).
  3-Sulfino-L-alanine => Hypotaurine. 3-Sulfino-L-alanine <=> Hypotaurine + CO2 (R02466, EC 4.1.1.15). Catalysed by glutamate decarboxylase: gadB.

The pathway described above: Taurine and hypotaurine metabolism - Terrisporobacter mayombei
KEGG pathway tmy00430
Class: Metabolism > Metabolism of other amino acids

[Modules complete in this genome]
  Phosphate acetyltransferase-acetate kinase pathway, acetyl-CoA => acetate (M00579)
